Organism: Saccharomyces cerevisiae S288C

Components:
LTV1 (Protein LTV1, UniProt P34078)
ENP1 (Essential nuclear protein 1, UniProt P38333)
NOP14 (Nucleolar complex protein 14, UniProt Q99207)

Evidence: machine learning method evidence used in automatic assertion (ECO:0008004)

Complex: Predicted complex ENP1-LTV1-NOP14
Complex Portal accession: CPX-27896